Malonyl-CoA biosynthesis in Streptomyces aurantiacus

Class: Lipid metabolism. Proteins placed by automatic annotation (unreviewed entries).

Sub-pathway: malonyl-CoA from acetyl-CoA
Step 1 of 1: acetyl-CoA carboxytransferase (EC 2.1.3.15). Genes: GCM10017557_56990 (A0A7G1PAP2), accA (GCM10017557_73780, A0A7G1PAV0)
  N(6)-carboxybiotinyl-L-lysyl-[protein] + acetyl-CoA = N(6)-biotinyl-L-lysyl-[protein] + malonyl-CoA [RHEA:54728]
